One subsystem of 2740518.4 (emmamglass/ProbioticsAndWomensHealth), a genome-scale metabolic model of Pseudomonas faucium: 24 reactions and 26 genes.
The model file names no subsystems; reactions are grouped by the subsystem or pathway that their identifiers have in BiGG, VMH, KEGG or MetaCyc, so a group may be only a fragment of its pathway.
Gene identifiers with a prefix, such as sjp:SJA_C1, appear to be sequence matches in KEGG and can belong to other species.

1. glutathione-S-transferase, EC 2.5.1.18
   GSH + 2,3-Epoxyaflatoxin B1 <-> Aflatoxin B1exo-8,9-epoxide-GSH  (cytosol)
   Genes: sjp:SJA_C1-19860 or ppw:PputW619_1180 or ppg:PputGB1_1469 or rei:IE4771_CH02449 or rsm:CMR15_20106 or pen:PSEEN1519 or paed:G5B38_10000 or calt:Cal6303_0328 or app:CAP2UW1_3233 or pput:L483_00610 or ppun:PP4_38110 or ppun:PP4_20550 or pput:L483_26920 or ppg:PputGB1_2021

2. 1,1-Dichloroethylene-Epoxide:Glutathione S-(Chloroepoxyethyl)Transferase [2-(S-Glutathionyl)Acetyl-Chloride-Forming], EC 2.5.1.18
   2,2-Dichlorooxirane + GSH <-> 2-(S-Glutathionyl)acetyl chloride + Cl- + H+  (cytosol)
   Genes: sjp:SJA_C1-19860 or ppw:PputW619_1180 or ppg:PputGB1_1469 or rei:IE4771_CH02449 or rsm:CMR15_20106 or pen:PSEEN1519 or paed:G5B38_10000 or calt:Cal6303_0328 or app:CAP2UW1_3233 or pput:L483_00610 or ppun:PP4_38110 or ppun:PP4_20550 or pput:L483_26920 or ppg:PputGB1_2021

3. Trichloroethene:Glutathione S-(1,2-Dichlorovinyl)Transferase, EC 2.5.1.18
   TCE + GSH <-> DCVG + H+ + Cl-  (cytosol)
   Genes: sjp:SJA_C1-19860 or ppw:PputW619_1180 or ppg:PputGB1_1469 or rei:IE4771_CH02449 or rsm:CMR15_20106 or pen:PSEEN1519 or paed:G5B38_10000 or calt:Cal6303_0328 or app:CAP2UW1_3233 or pput:L483_00610 or ppun:PP4_38110 or ppun:PP4_20550 or pput:L483_26920 or ppg:PputGB1_2021

4. 2-(S-Glutathionyl)Acetyl-Chloride:Glutathione 2-(S-Glutathionyl)Acetyltransferase, EC 2.5.1.18
   GSH + 2-(S-Glutathionyl)acetyl chloride <-> 2-(S-Glutathionyl)acetyl glutathione + H+ + Cl-  (cytosol)
   Genes: sjp:SJA_C1-19860 or ppw:PputW619_1180 or ppg:PputGB1_1469 or rei:IE4771_CH02449 or rsm:CMR15_20106 or pen:PSEEN1519 or paed:G5B38_10000 or calt:Cal6303_0328 or app:CAP2UW1_3233 or pput:L483_00610 or ppun:PP4_38110 or ppun:PP4_20550 or pput:L483_26920 or ppg:PputGB1_2021

5. Chloroacetyl-Chloride:Glutathione S-Chloroacetyltransferase, EC 2.5.1.18
   Chloroacetyl chloride + GSH <-> S-(2-Chloroacetyl)glutathione + H+ + Cl-  (cytosol)
   Genes: sjp:SJA_C1-19860 or ppw:PputW619_1180 or ppg:PputGB1_1469 or rei:IE4771_CH02449 or rsm:CMR15_20106 or pen:PSEEN1519 or paed:G5B38_10000 or calt:Cal6303_0328 or app:CAP2UW1_3233 or pput:L483_00610 or ppun:PP4_38110 or ppun:PP4_20550 or pput:L483_26920 or ppg:PputGB1_2021

6. 1-Nitro-5-Hydroxy-6-Glutathionyl-5,6-Dihydronaphthalene Glutathione-Lyase (Epoxide-Forming), EC 2.5.1.18
   1-Nitronaphthalene-5,6-oxide + GSH <-> 1-Nitro-5-hydroxy-6-glutathionyl-5,6-dihydronaphthalene  (cytosol)
   Genes: sjp:SJA_C1-19860 or ppw:PputW619_1180 or ppg:PputGB1_1469 or rei:IE4771_CH02449 or rsm:CMR15_20106 or pen:PSEEN1519 or paed:G5B38_10000 or calt:Cal6303_0328 or app:CAP2UW1_3233 or pput:L483_00610 or ppun:PP4_38110 or ppun:PP4_20550 or pput:L483_26920 or ppg:PputGB1_2021

7. 1-Nitro-7-Hydroxy-8-Glutathionyl-7,8-Dihydronaphthalene Glutathione-Lyase (Epoxide-Forming), EC 2.5.1.18
   1-Nitronaphthalene-7,8-oxide + GSH <-> 1-Nitro-7-hydroxy-8-glutathionyl-7,8-dihydronaphthalene  (cytosol)
   Genes: sjp:SJA_C1-19860 or ppw:PputW619_1180 or ppg:PputGB1_1469 or rei:IE4771_CH02449 or rsm:CMR15_20106 or pen:PSEEN1519 or paed:G5B38_10000 or calt:Cal6303_0328 or app:CAP2UW1_3233 or pput:L483_00610 or ppun:PP4_38110 or ppun:PP4_20550 or pput:L483_26920 or ppg:PputGB1_2021

8. 2,3-Dihydro-2-S-Glutathionyl-3-Hydroxy Bromobenzene Glutathione-Lyase (Epoxide-Forming), EC 2.5.1.18
   Bromobenzene-2,3-oxide + GSH <-> 2,3-Dihydro-2-S-glutathionyl-3-hydroxy bromobenzene  (cytosol)
   Genes: sjp:SJA_C1-19860 or ppw:PputW619_1180 or ppg:PputGB1_1469 or rei:IE4771_CH02449 or rsm:CMR15_20106 or pen:PSEEN1519 or paed:G5B38_10000 or calt:Cal6303_0328 or app:CAP2UW1_3233 or pput:L483_00610 or ppun:PP4_38110 or ppun:PP4_20550 or pput:L483_26920 or ppg:PputGB1_2021

9. 7,8-dihydro-7-hydroxy-8-S-glutathionyl-benzo[a]pyrene hydrolase, EC 2.5.1.18
   Benzo[a]pyrene-cis-7,8-dihydrodiol + GSH <-> 7,8-Dihydro-7-hydroxy-8-S-glutathionyl-benzo[a]pyrene + H2O  (cytosol)
   Genes: sjp:SJA_C1-19860 or ppw:PputW619_1180 or ppg:PputGB1_1469 or rei:IE4771_CH02449 or rsm:CMR15_20106 or pen:PSEEN1519 or paed:G5B38_10000 or calt:Cal6303_0328 or app:CAP2UW1_3233 or pput:L483_00610 or ppun:PP4_38110 or ppun:PP4_20550 or pput:L483_26920 or ppg:PputGB1_2021

10. (1S)-Hydroxy-(2S)-Glutathionyl-1,2-Dihydronaphthalene Glutathione-Lyase (Epoxide-Forming), EC 2.5.1.18
   (1S,2R)-Naphthalene epoxide + GSH <-> (1S)-Hydroxy-(2S)-glutathionyl-1,2-dihydronaphthalene  (cytosol)
   Genes: sjp:SJA_C1-19860 or ppw:PputW619_1180 or ppg:PputGB1_1469 or rei:IE4771_CH02449 or rsm:CMR15_20106 or pen:PSEEN1519 or paed:G5B38_10000 or calt:Cal6303_0328 or app:CAP2UW1_3233 or pput:L483_00610 or ppun:PP4_38110 or ppun:PP4_20550 or pput:L483_26920 or ppg:PputGB1_2021

11. S-(2,2-Dichloro-1-Hydroxy)Ethyl-Glutathione 2,2-Dichloroacetaldehyde-Lyase (Glutathione-Forming), EC 2.5.1.18
   2,2-Dichloroacetaldehyde + GSH <-> S-(2,2-Dichloro-1-hydroxy)ethyl glutathione  (cytosol)
   Genes: sjp:SJA_C1-19860 or ppw:PputW619_1180 or ppg:PputGB1_1469 or rei:IE4771_CH02449 or rsm:CMR15_20106 or pen:PSEEN1519 or paed:G5B38_10000 or calt:Cal6303_0328 or app:CAP2UW1_3233 or pput:L483_00610 or ppun:PP4_38110 or ppun:PP4_20550 or pput:L483_26920 or ppg:PputGB1_2021

12. 4,5-Dihydro-4-Hydroxy-5-S-Glutathionyl-Benzo[A]Pyrene Glutathione-Lyase (Epoxide-Forming), EC 2.5.1.18
   Benzo[a]pyrene-4,5-oxide + GSH <-> 4,5-Dihydro-4-hydroxy-5-S-glutathionyl-benzo[a]pyrene  (cytosol)
   Genes: sjp:SJA_C1-19860 or ppw:PputW619_1180 or ppg:PputGB1_1469 or rei:IE4771_CH02449 or rsm:CMR15_20106 or pen:PSEEN1519 or paed:G5B38_10000 or calt:Cal6303_0328 or app:CAP2UW1_3233 or pput:L483_00610 or ppun:PP4_38110 or ppun:PP4_20550 or pput:L483_26920 or ppg:PputGB1_2021

13. 2-Bromoacetaldehyde:Glutathione S-(Formylmethyl)Transferase, EC 2.5.1.18
   2-Bromoacetaldehyde + GSH <-> HBr + S-(Formylmethyl)glutathione + H+  (cytosol)
   Genes: sjp:SJA_C1-19860 or ppw:PputW619_1180 or ppg:PputGB1_1469 or rei:IE4771_CH02449 or rsm:CMR15_20106 or pen:PSEEN1519 or paed:G5B38_10000 or calt:Cal6303_0328 or app:CAP2UW1_3233 or pput:L483_00610 or ppun:PP4_38110 or ppun:PP4_20550 or pput:L483_26920 or ppg:PputGB1_2021

14. 1,2-Dibromoethane:Glutathione Ethylenetransferase, EC 2.5.1.18
   1,2-Dibromoethane + GSH <-> Glutathione episulfonium ion + H+ + 2 HBr  (cytosol)
   Genes: sjp:SJA_C1-19860 or ppw:PputW619_1180 or ppg:PputGB1_1469 or rei:IE4771_CH02449 or rsm:CMR15_20106 or pen:PSEEN1519 or paed:G5B38_10000 or calt:Cal6303_0328 or app:CAP2UW1_3233 or pput:L483_00610 or ppun:PP4_38110 or ppun:PP4_20550 or pput:L483_26920 or ppg:PputGB1_2021

15. (1R)-Glutathionyl-(2R)-Hydroxy-1,2-Dihydronaphthalene Glutathione-Lyase (Epoxide-Forming), EC 2.5.1.18
   GSH + (1S,2R)-Naphthalene epoxide <-> (1R)-Glutathionyl-(2R)-hydroxy-1,2-dihydronaphthalene  (cytosol)
   Genes: sjp:SJA_C1-19860 or ppw:PputW619_1180 or ppg:PputGB1_1469 or rei:IE4771_CH02449 or rsm:CMR15_20106 or pen:PSEEN1519 or paed:G5B38_10000 or calt:Cal6303_0328 or app:CAP2UW1_3233 or pput:L483_00610 or ppun:PP4_38110 or ppun:PP4_20550 or pput:L483_26920 or ppg:PputGB1_2021

16. 3,4-Dihydro-3-Hydroxy-4-S-Glutathionyl Bromobenzene Glutathione-Lyase (Epoxide-Forming), EC 2.5.1.18
   Bromobenzene-3,4-oxide + GSH <-> 3,4-Dihydro-3-hydroxy-4-S-glutathionyl bromobenzene  (cytosol)
   Genes: sjp:SJA_C1-19860 or ppw:PputW619_1180 or ppg:PputGB1_1469 or rei:IE4771_CH02449 or rsm:CMR15_20106 or pen:PSEEN1519 or paed:G5B38_10000 or calt:Cal6303_0328 or app:CAP2UW1_3233 or pput:L483_00610 or ppun:PP4_38110 or ppun:PP4_20550 or pput:L483_26920 or ppg:PputGB1_2021

17. 1-Nitro-5-Glutathionyl-6-Hydroxy-5,6-Dihydronaphthalene Glutathione-Lyase (Epoxide-Forming), EC 2.5.1.18
   GSH + 1-Nitronaphthalene-5,6-oxide <-> 1-Nitro-5-glutathionyl-6-hydroxy-5,6-dihydronaphthalene  (cytosol)
   Genes: sjp:SJA_C1-19860 or ppw:PputW619_1180 or ppg:PputGB1_1469 or rei:IE4771_CH02449 or rsm:CMR15_20106 or pen:PSEEN1519 or paed:G5B38_10000 or calt:Cal6303_0328 or app:CAP2UW1_3233 or pput:L483_00610 or ppun:PP4_38110 or ppun:PP4_20550 or pput:L483_26920 or ppg:PputGB1_2021

18. (1R)-Hydroxy-(2R)-Glutathionyl-1,2-Dihydronaphthalene Glutathione-Lyase (Epoxide-Forming), EC 2.5.1.18
   (1R,2S)-Naphthalene epoxide + GSH <-> (1R)-Hydroxy-(2R)-glutathionyl-1,2-dihydronaphthalene  (cytosol)
   Genes: sjp:SJA_C1-19860 or ppw:PputW619_1180 or ppg:PputGB1_1469 or rei:IE4771_CH02449 or rsm:CMR15_20106 or pen:PSEEN1519 or paed:G5B38_10000 or calt:Cal6303_0328 or app:CAP2UW1_3233 or pput:L483_00610 or ppun:PP4_38110 or ppun:PP4_20550 or pput:L483_26920 or ppg:PputGB1_2021

19. 1-Nitro-7-Glutathionyl-8-Hydroxy-7,8-Dihydronaphthalene Glutathione-Lyase (Epoxide-Forming), EC 2.5.1.18
   GSH + 1-Nitronaphthalene-7,8-oxide <-> 1-Nitro-7-glutathionyl-8-hydroxy-7,8-dihydronaphthalene  (cytosol)
   Genes: sjp:SJA_C1-19860 or ppw:PputW619_1180 or ppg:PputGB1_1469 or rei:IE4771_CH02449 or rsm:CMR15_20106 or pen:PSEEN1519 or paed:G5B38_10000 or calt:Cal6303_0328 or app:CAP2UW1_3233 or pput:L483_00610 or ppun:PP4_38110 or ppun:PP4_20550 or pput:L483_26920 or ppg:PputGB1_2021

20. Trichloroethanol:NAD+ oxidoreductase, EC 1.1.1.1
   Chloral hydrate + NADH + H+ <-> Trichloroethanol + H2O + NAD  (cytosol)
   Genes: carg:RSJ17_17045 or dar:Daro_1348 or pmos:O165_017245 or ppw:PputW619_2066 or shum:STHU_33500 or msg:MSMEI_6651 or bxe:Bxe_C1266 or rpe:RPE_2019 or cnc:CNE_1c17820 or atu:Atu1595 or bpt:Bpet3517

21. R09415
   6-[2,3-Dihydroxy-1-(hydroxymethyl)propyl]-1,2-dihydro-7-hydroxy-9-methoxy-cyclopenta[c][1]benzopyran-3,4-dione -> 2 H+ + alpha-(1,2-Dihydroxyethyl)-1,2,3,4-tetrahydro-7-hydroxy-9-methoxy-3,4-dioxocyclopenta[c][1]benzopyran-6-acetaldehyde  (cytosol)
   Genes: mbj:KQ51_00727

22. R09413
   alpha-(1,2-Dihydroxyethyl)-1,2,3,4-tetrahydro-7-hydroxy-9-methoxy-3,4-dioxocyclopenta[c][1]benzopyran-6-acetaldehyde -> 2 H+ + Aflatoxin B1 dialdehyde  (cytosol)
   Genes: mbj:KQ51_00727

23. R09414
   6-[2,3-Dihydroxy-1-(hydroxymethyl)propyl]-1,2-dihydro-7-hydroxy-9-methoxy-cyclopenta[c][1]benzopyran-3,4-dione -> 2 H+ + 1,2,3,4-Tetrahydro-alpha,7-dihydroxy-beta-(hydroxymethyl)-9-methoxy-3,4-dioxocyclopenta[c][1]benzopyran-6-propanal  (cytosol)
   Genes: mbj:KQ51_00727

24. R09412
   1,2,3,4-Tetrahydro-alpha,7-dihydroxy-beta-(hydroxymethyl)-9-methoxy-3,4-dioxocyclopenta[c][1]benzopyran-6-propanal -> Aflatoxin B1 dialdehyde + 2 H+  (cytosol)
   Genes: mbj:KQ51_00727

Genes: sjp:SJA_C1-19860, ppw:PputW619_1180, ppg:PputGB1_1469, rei:IE4771_CH02449, rsm:CMR15_20106, pen:PSEEN1519, paed:G5B38_10000, calt:Cal6303_0328, app:CAP2UW1_3233, pput:L483_00610, ppun:PP4_38110, ppun:PP4_20550, pput:L483_26920, ppg:PputGB1_2021, carg:RSJ17_17045, dar:Daro_1348, pmos:O165_017245, ppw:PputW619_2066, shum:STHU_33500, msg:MSMEI_6651, bxe:Bxe_C1266, rpe:RPE_2019, cnc:CNE_1c17820, atu:Atu1595, bpt:Bpet3517, mbj:KQ51_00727

Subsystem: Metabolism of xenobiotics by cytochrome P450